phosphate acquisition

Organism: Anacardium occidentale
Source: CashewCyc enzyme list, placed on PMN pathways by enzyme name (computationally predicted pathway/genome database)

Identifier: PWY-6348
Pathway class: Phosphorus Compound Metabolism
Evidence in the reference record: computational

Summary (from the reference record of this pathway):
General Background Plant growth and development requires macro and micronutrients, some of which are available only from external sources like the soil in which they grow. Phosphorous is one such essential macronutrient, it is usually absorbed and utilized by the plants in the form of phosphate (also known as inorganic phosphate, or Pi) [PMID 18713395]. Many soils are deficient in phosphate, leading to phosphate starvation for plants growing in them. Plants develop several strategies to overcome phosphate limitation, including morphological, biochemical and physiological responses to enhance the acquisition of this vital macronutrient. These combined responses enhance the chances of plants to survive the prospects of phosphate starvation. Due to continous leaching, ancient soils are known to become limited in the availability of phosphate. Once absorbed, the phosphate is utilized inside the cells at optimum cellular concentration for the various developmental and biochemical processes. Phosphate acquisition is a complicated process and has various modified routes. The phosphate homeostasis is maintained by acquisition, limited consumption and effective recycling, when the supply and demand is not equitable. The molecular basis for these strategies is being studied in a number of species [PMID 19168668]. The Gulf Ryegrass is an ideal model plant as it hyperaccumulates phosphate utilizing multiple acquisition and mobilization systems under varying phosphate regimes [PMID 1882180]. In some plants the chief enzymes that partcipate in the transport and recycling of phosphate are developmentally regulated [PMID 12021284]. About This Pathway The Purple Acid Phosphatases (PAP's) are said to play a role in phosphate salvaging when cells are depleted or starved of phosphate and under oxidative stress. Thus PAP's are crucial for the cellular metabolism and energy transduction processes. PAP's have also been isolated from mammalian and fungal sources, although the physiological function of these enzymes has yet to be established [PMID 10510276]. Genes encoding such enzymes are also present in some bacteria, including cyanobacteria, but their role is not clear. It has been suggested that they prevent damage caused by generated by invaded host cells (mycobacteria) or by the light-harvesting complex (cyanobacteria) [PMID 11024303]. However, the enzyme of Burkholderia cenocepacia J2315 is induced by lack of phosphate and excreted from the cell, suggesting it may be involved in phosphate acquisition [PMID 19376213]. The PAP enzymes may exist in two forms: the inactive purple form, where the redox-active iron is in the ferric state, and the active pink form, where the iron is reduced to the ferrous state.The PAP's are expressed in a tissue specific manner and often exist as isozymes [PMID 16244908, 15375722]. The isozymes exhibit variation in molecular structure, substrate specficity and localization. Some PAP's, such as alkaline peroxidase / purple acid phosphatase from Solanum lycopersicum, are multifunctional enzymes that have both a purple acid phosphatase and an alkaline peroxidase function. These enzymes are hypothesized to function in the production of reactive oxygen species (ROS) [PMID 12473124]. The phosphatase and oxygen radical-generating activities of PAP's are functionally independent, similar to those of mammalian PAP [PMID 11890682].

Reactions in order:
1. a phosphate monoester + H2O => an alcohol + phosphate (EC 3.1.3.2; ACID-PHOSPHATASE-RXN)
   enzyme: acid phosphatase / phosphotransferase, encoded by Anaoc.0677s0006, Anaoc.0009s0296, Anaoc.0020s0723, Anaoc.0020s0722, Anaoc.0020s0023, Anaoc.0007s0616, Anaoc.0017s0181, Anaoc.0007s0617, Anaoc.0014s1434, Anaoc.0626s0016, Anaoc.0008s1003, Anaoc.0963s0003, Anaoc.0003s1881, Anaoc.0003s1882, Anaoc.0003s1601, Anaoc.1222s0001, Anaoc.1222s0002, Anaoc.0004s0518, Anaoc.0001s0192, Anaoc.0003s1887, Anaoc.0002s0221, Anaoc.0004s0414, Anaoc.0006s1017, Anaoc.0019s0517, Anaoc.0004s1117, Anaoc.0655s0005, Anaoc.0019s0781, Anaoc.0018s0427, Anaoc.0011s0995, Anaoc.0001s2468, Anaoc.1443s0001, Anaoc.0011s0555, Anaoc.0011s0994, Anaoc.0013s0055, Anaoc.0585s0033, Anaoc.0013s0696, Anaoc.0005s1473, Anaoc.0004s0410, Anaoc.0649s0006, Anaoc.0649s0007, Anaoc.0649s0011, Anaoc.0015s0883, Anaoc.0013s0979, Anaoc.0005s1952, Anaoc.0010s1219, Anaoc.0802s0002, Anaoc.0589s0005
   enzyme: acid phosphatase, encoded by Anaoc.0013s0729

Genes (48): Anaoc.0677s0006, Anaoc.0009s0296, Anaoc.0020s0723, Anaoc.0020s0722, Anaoc.0020s0023, Anaoc.0007s0616, Anaoc.0017s0181, Anaoc.0007s0617, Anaoc.0014s1434, Anaoc.0626s0016, Anaoc.0008s1003, Anaoc.0963s0003, Anaoc.0003s1881, Anaoc.0003s1882, Anaoc.0003s1601, Anaoc.1222s0001, Anaoc.1222s0002, Anaoc.0004s0518, Anaoc.0001s0192, Anaoc.0003s1887, Anaoc.0002s0221, Anaoc.0004s0414, Anaoc.0006s1017, Anaoc.0019s0517, Anaoc.0004s1117, Anaoc.0655s0005, Anaoc.0019s0781, Anaoc.0018s0427, Anaoc.0011s0995, Anaoc.0001s2468, Anaoc.1443s0001, Anaoc.0011s0555, Anaoc.0011s0994, Anaoc.0013s0055, Anaoc.0585s0033, Anaoc.0013s0696, Anaoc.0005s1473, Anaoc.0004s0410, Anaoc.0013s0729, Anaoc.0649s0006, Anaoc.0649s0007, Anaoc.0649s0011, Anaoc.0015s0883, Anaoc.0013s0979, Anaoc.0005s1952, Anaoc.0010s1219, Anaoc.0802s0002, Anaoc.0589s0005
